A KEGG organism pathway
Organism: Equus asinus (ass) (Eukaryotes > Animals > Mammals > Perissodactyla)
Genes are placed on KEGG's reference pathway by orthology. The organism may not use every step.

[Interactions and regulation (reference wiring, genes placed by orthology)]
- LAMA2/LAMA1 binds DAG1.
- DAG1 binds DAG1.
- DAG1 binds DMD.
- DMD binds ACTB/ACTG1/106842058 [ACTB_G1].
- ITGB1 group (ITGB1, ITGB3, ITGB4, ITGB5, ITGB6, ITGB7, ITGB8) binds ACTB/ACTG1/106842058 [ACTB_G1].
- SSPN binds the complex of SGCD + SGCG/SGCZ + SGCB + SGCA/SGCE.
- DTNA binds the complex of SNTA1/SNTB2/SNTB1 + NOS1 + DMD.
- CAV3 binds NOS1.
- TNNC1 binds TNNI3 and TNNT2.
- TNNT2 binds TNNI3 and TPM1 group (TPM1, TPM2, TPM3, TPM4).
- TNNI3 binds ACTC1.
- ACTC1 binds TPM1 group and MYH6/123283050 [MYH6_7].
- MYH6/123283050 [MYH6_7] binds MYL3 and MYL2.
- MYBPC3 binds MYH6/123283050 [MYH6_7].

[Genes]
- ACE (106835520): angiotensin-converting enzyme isoform X5 [K01283; EC 3.4.15.1]
- 106835568: LOW QUALITY PROTEIN: angiotensin-converting enzyme-like protein Ace3 [K01283; EC 3.4.15.1]
- TNF (106825034): tumor necrosis factor isoform X1 [K03156]
- CACNA1C (106839455): voltage-dependent L-type calcium channel subunit alpha-1C isoform X1 [K04850]
- CACNA1D (106822066): voltage-dependent L-type calcium channel subunit alpha-1D isoform X8 [K04851]
- CACNA1F (106826963): voltage-dependent L-type calcium channel subunit alpha-1F isoform X1 [K04853]
- CACNA1S (106823553): voltage-dependent L-type calcium channel subunit alpha-1S isoform X3 [K04857]
- CACNA2D1 (106840179): voltage-dependent calcium channel subunit alpha-2/delta-1 isoform X3 [K04858]
- CACNA2D2 (106830655): voltage-dependent calcium channel subunit alpha-2/delta-2 isoform X1 [K04859]
- CACNA2D3 (106848683): voltage-dependent calcium channel subunit alpha-2/delta-3 [K04860]
- CACNA2D4 (106839431): voltage-dependent calcium channel subunit alpha-2/delta-4 [K04861]
- CACNB1 (106826374): voltage-dependent L-type calcium channel subunit beta-1 isoform X1 [K04862]
- CACNB2 (106834416): voltage-dependent L-type calcium channel subunit beta-2 isoform X3 [K04863]
- CACNB3 (106836823): LOW QUALITY PROTEIN: voltage-dependent L-type calcium channel subunit beta-3 [K04864]
- CACNB4 (106824678): voltage-dependent L-type calcium channel subunit beta-4 isoform X1 [K04865]
- CACNG1 (106835563): voltage-dependent calcium channel gamma-1 subunit [K04866]
- CACNG2 (106837570): voltage-dependent calcium channel gamma-2 subunit isoform X1 [K04867]
- CACNG3 (106823836): voltage-dependent calcium channel gamma-3 subunit [K04868]
- CACNG4 (106835565): voltage-dependent calcium channel gamma-4 subunit isoform X1 [K04869]
- CACNG5 (106835564): voltage-dependent calcium channel gamma-5 subunit [K04870]
- CACNG6 (106840861): voltage-dependent calcium channel gamma-6 subunit isoform X1 [K04871]
- CACNG7 (106840860): voltage-dependent calcium channel gamma-7 subunit [K04872]
- CACNG8 (106840954): LOW QUALITY PROTEIN: voltage-dependent calcium channel gamma-8 subunit [K04873]
- RYR2 (106834687): ryanodine receptor 2 isoform X4 [K04962]
- IL6 (106824372): interleukin-6 [K05405]
- IGF1 (106827264): insulin-like growth factor I isoform X1 [K05459]
- LAMA2 (106835371): laminin subunit alpha-2 isoform X1 [K05637]
- LAMA1 (106838023): laminin subunit alpha-1 isoform X2 [K05637]
- ACTB (106827323): actin, cytoplasmic 1 [K05692]
- 106842058: actin, cytoplasmic 2-like [K05692]
- ACTG1 (106845778): actin, cytoplasmic 2 [K05692]
- ITGB1 (106836617): integrin beta-1 isoform X1 [K05719]
- SLC8A1 (106825878): solute carrier family 8 (sodium/calcium exchanger) [K05849]
- SLC8A2 (106845134): solute carrier family 8 (sodium/calcium exchanger) [K05849]
- SLC8A3 (106847743): solute carrier family 8 (sodium/calcium exchanger) [K05849]
- ATP2A3 (106825678): sarcoplasmic/endoplasmic reticulum calcium ATPase 3 isoform X1 [K05853; EC 7.2.2.10]
- ATP2A1 (106829100): sarcoplasmic/endoplasmic reticulum calcium ATPase 1 [K05853; EC 7.2.2.10]
- ATP2A2 (106842285): sarcoplasmic/endoplasmic reticulum calcium ATPase 2 isoform X1 [K05853; EC 7.2.2.10]
- TNNC1 (106848694): troponin C, slow skeletal and cardiac muscles [K05865]
- DAG1 (106830692): dystroglycan 1 [K06265]
- ITGA2B (106836459): integrin alpha-IIb isoform X1 [K06476]
- ITGA1 (106843329): integrin alpha-1 [K06480]
- ITGA2 (106843345): integrin alpha-2 [K06481]
- ITGA3 (106826435): LOW QUALITY PROTEIN: integrin alpha-3 [K06482]
- ITGA4 (106826601): integrin alpha-4 [K06483]
- ITGA5 (106828260): integrin alpha-5 [K06484]
- ITGA6 (106834716): integrin alpha-6 isoform X1 [K06485]
- ITGAV (106827445): integrin alpha-V [K06487]
- ITGB3 (106843793): integrin beta-3 [K06493]
- ITGB4 (106830304): integrin beta-4 isoform X1 [K06525]
- ITGA7 (106841313): integrin alpha-7 isoform X1 [K06583]
- ITGA8 (106840465): integrin alpha-8 isoform X1 [K06584]
- ITGA9 (106834287): integrin alpha-9 isoform X1 [K06585]
- ITGA10 (106847657): integrin alpha-10 isoform X1 [K06586]
- ITGA11 (106835653): LOW QUALITY PROTEIN: integrin alpha-11 [K06587]
- ITGB5 (106847529): integrin beta-5 [K06588]
- ITGB6 (106843040): integrin beta-6 isoform X1 [K06589]
- ITGB7 (106835324): integrin beta-7 isoform X1 [K06590]
- ITGB8 (106824352): integrin beta-8 [K06591]
- PRKAA1 (106824750): LOW QUALITY PROTEIN: 5'-AMP-activated protein kinase catalytic subunit alpha-1 [K07198; EC 2.7.11.31]
- PRKAA2 (106833475): 5'-AMP-activated protein kinase catalytic subunit alpha-2 isoform X1 [K07198; EC 2.7.11.31]
- PRKAB1 (106844778): 5'-AMP-activated protein kinase subunit beta-1 [K07199]
- PRKAB2 (106847656): 5'-AMP-activated protein kinase, regulatory beta subunit [K07199]
- 123280843: 5'-AMP-activated protein kinase, regulatory beta subunit [K07199]
- PRKAG2 (106823337): 5'-AMP-activated protein kinase subunit gamma-2 isoform X1 [K07200]
- PRKAG1 (106836814): 5'-AMP-activated protein kinase subunit gamma-1 isoform X2 [K07200]
- PRKAG3 (106838460): LOW QUALITY PROTEIN: 5'-AMP-activated protein kinase subunit gamma-3 [K07200]
- DES (106840550): desmin [K07610]
- TPM3 (106846242): tropomyosin 3 [K09290]
- AGT (106844922): angiotensinogen [K09821]
- MYL2 (106842271): myosin regulatory light chain 2, ventricular/cardiac muscle isoform [K10351]
- DMD (106848002): dystrophin [K10366]
- TPM1 (106837297): LOW QUALITY PROTEIN: tropomyosin alpha-1 chain [K10373]
- TPM2 (106846982): tropomyosin 2 [K10374]
- TPM4 (106846854): tropomyosin 4 [K10375]
- TNNI3 (106840925): troponin I, cardiac muscle [K12044]
- TNNT2 (106832403): troponin T, cardiac muscle [K12045]
- ACTC1 (106835151): actin, alpha cardiac muscle 1 [K12314]
- SGCD (106832120): delta-sarcoglycan [K12563]
- SGCG (106832452): gamma-sarcoglycan [K12564]
- SGCA (106826322): alpha-sarcoglycan [K12565]
- SGCB (106844716): beta-sarcoglycan [K12566]
- TTN (106826586): LOW QUALITY PROTEIN: titin [K12567; EC 2.7.11.1]
- MYBPC3 (106844012): myosin-binding protein C, cardiac-type [K12568]
- EMD (106825622): emerin [K12569]
- LMNA (106828474): lamin isoform X1 [K12641]
- MYL3 (106823258): myosin light chain 3 [K12749]
- CAV3 (106841765): caveolin-3 [K12959]
- NOS1 (106839766): LOW QUALITY PROTEIN: nitric oxide synthase, brain [K13240; EC 1.14.13.39]
- TGFB1 (106843812): transforming growth factor beta-1 proprotein isoform X1 [K13375]
- TGFB2 (106836714): transforming growth factor beta-2 proprotein isoform X1 [K13376]
- TGFB3 (106830938): transforming growth factor beta-3 proprotein isoform X1 [K13377]
- EDN1 (106842476): endothelin-1 [K16366]
- MYH6 (106840636): myosin heavy chain 6/7 [K17751]
- 123283050: myosin heavy chain 6/7 [K17751]
- SSPN (106834888): sarcospan [K22194]
- SNTA1 (106823228): alpha-syntrophin [K24063]
- SNTB2 (106822489): beta-syntrophin [K24064]
- SNTB1 (106840118): beta-syntrophin [K24064]
- DTNA (106823544): dystrobrevin alpha [K26998]
- SGCE (106838931): epsilon-sarcoglycan [K27061]
- SGCZ (106835464): zeta-sarcoglycan [K27062]

This pathway is Hypertrophic cardiomyopathy - Equus asinus (ass).
KEGG pathway eai05410
Class: Human Diseases > Cardiovascular disease
